Organism: Methylobrevis pamukkalensis. Proteins placed by automatic annotation (unreviewed entries).

Sub-pathway: 2-hydroxy-3-oxobutyl phosphate from D-ribulose 5-phosphate
Step 1 of 1: 3,4-dihydroxy-2-butanone-4-phosphate synthase (EC 4.1.99.12). Genes: ribBA_2 (A6302_04033, A0A1E3GXB6)
  D-ribulose 5-phosphate = (2S)-2-hydroxy-3-oxobutyl phosphate + formate + H(+) [RHEA:18457]

Sub-pathway: 5-amino-6-(D-ribitylamino)uracil from GTP
Step 2 of 4: diaminohydroxyphosphoribosylaminopyrimidine deaminase (EC 3.5.4.26); 5-amino-6-(5-phosphoribosylamino)uracil reductase (EC 1.1.1.193). Genes: ribD (A6302_03889, A0A1E3GXQ6)
  2,5-diamino-6-hydroxy-4-(5-phosphoribosylamino)-pyrimidine + H2O + H(+) = 5-amino-6-(5-phospho-D-ribosylamino)uracil + NH4(+) [RHEA:21868]
  5-amino-6-(5-phospho-D-ribitylamino)uracil + NADP(+) = 5-amino-6-(5-phospho-D-ribosylamino)uracil + NADPH + H(+) [RHEA:17845]

Sub-pathway: riboflavin from 2-hydroxy-3-oxobutyl phosphate and 5-amino-6-(D-ribitylamino)uracil
Step 1 of 2: 6,7-dimethyl-8-ribityllumazine synthase (EC 2.5.1.78). Genes: ribH1 (A6302_03887, A0A1E3GZQ7), ribH2 (A6302_01985, A0A1E3H322)
  (2S)-2-hydroxy-3-oxobutyl phosphate + 5-amino-6-(D-ribitylamino)uracil = 6,7-dimethyl-8-(1-D-ribityl)lumazine + phosphate + 2 H2O + H(+) [RHEA:26152]

Not placed at a step:
Other members. Genes: ribBA_1 (A6302_04032, A0A1E3GX79), A6302_01762 (A0A1E3H3M0)

Pathway: riboflavin biosynthesis (cofactor biosynthesis) in Methylobrevis pamukkalensis.
